AGORA2 Pseudomonas putida DLL E4: Urea cycle
Organism: Pseudomonas putida DLL E4
7 reactions and 10 genes.
Reactions are grouped by the subsystem they have in other AGORA2 strains.

reaction | equation | compartment | EC | gene rule | PMID
ACGS: N-acetylglutamate synthase | Acetyl-CoA + L-glutamate -> N-acetyl-L-glutamate(2-) + CoA + H+ | cytoplasm | 2.3.1.1 | Pseudomonas_putida_DLL_E4__.RAST.CDS.5721 or Pseudomonas_putida_DLL_E4__.RAST.CDS.5002 | -
ACODAr: Acetylornithine deacetylase, reversible | N(2)-acetyl-L-ornithine + H2O <-> Acetate + Ornithine | cytoplasm | 3.5.1.14, 3.5.1.16 | Pseudomonas_putida_DLL_E4__.RAST.CDS.5722 or Pseudomonas_putida_DLL_E4__.RAST.CDS.3507 | -
OCBT: ornithine carbamoyltransferase | Carbamoyl phosphate + Ornithine <-> L-citrulline + H+ + phosphate | cytoplasm | 2.1.3.3 | Pseudomonas_putida_DLL_E4__.RAST.CDS.1027 or Pseudomonas_putida_DLL_E4__.RAST.CDS.1362 or Pseudomonas_putida_DLL_E4__.RAST.CDS.4826 | -
ORNDC: Ornithine Decarboxylase | H+ + Ornithine -> CO2 + Putrescine | cytoplasm | 4.1.1.17 | Pseudomonas_putida_DLL_E4__.RAST.CDS.2318 | -
SPMS: Spermidine Synthase | S-Adenosylmethioninamine + Putrescine -> 5-Methylthioadenosine + H+ + Spermidine | cytoplasm | 2.5.1.16 | - | -
AGPR: N-acetyl-g-glutamyl-phosphate reductase | 2-acetamido-5-oxopentanoate + NADP+ + phosphate <-> N-acetyl-L-gamma-glutamyl phosphate(3-) + H+ + NADPH | cytoplasm | 1.2.1.38 | Pseudomonas_putida_DLL_E4__.RAST.CDS.445 or Pseudomonas_putida_DLL_E4__.RAST.CDS.3569 | -
G5SADs: L-Glutamate 5-Semialdehyde Dehydratase (Spontaneous) | L-Glutamate 5-semialdehyde -> 1-Pyrroline-5-carboxylate + H2O + H+ | cytoplasm | - | - | -

Genes: Pseudomonas_putida_DLL_E4__.RAST.CDS.5721, Pseudomonas_putida_DLL_E4__.RAST.CDS.5002, Pseudomonas_putida_DLL_E4__.RAST.CDS.5722, Pseudomonas_putida_DLL_E4__.RAST.CDS.3507, Pseudomonas_putida_DLL_E4__.RAST.CDS.445, Pseudomonas_putida_DLL_E4__.RAST.CDS.3569, Pseudomonas_putida_DLL_E4__.RAST.CDS.1027, Pseudomonas_putida_DLL_E4__.RAST.CDS.1362, Pseudomonas_putida_DLL_E4__.RAST.CDS.4826, Pseudomonas_putida_DLL_E4__.RAST.CDS.2318